Organism: Oryza sativa Japonica Group
Source: MapMan bin assignment (MapMan store resource 541)

Pathway (14):
- LOC4352411 (bifunctional 3-dehydroquinate dehydratase/shikimate dehydrogenase, chloroplastic)
- LOC4337165 (shikimate kinase 3, chloroplastic-like)
- LOC4330732 (shikimate kinase 1, chloroplastic-like)
- LOC4343946 (phospho-2-dehydro-3-deoxyheptonate aldolase 2, chloroplastic-like)
- LOC4340547 (shikimate kinase 2, chloroplastic-like)
- LOC4325444 (bifunctional 3-dehydroquinate dehydratase/shikimate dehydrogenase, chloroplastic)
- LOC4326439 (probable inactive shikimate kinase like 1, chloroplastic)
- LOC4345872 (phospho-2-dehydro-3-deoxyheptonate aldolase 1, chloroplastic-like)
- LOC4347717 (3-dehydroquinate synthase, chloroplastic)
- LOC4332286 (chorismate synthase 2, chloroplastic)
- LOC4325446 (bifunctional 3-dehydroquinate dehydratase/shikimate dehydrogenase, chloroplastic)
- LOC4349410 (phospho-2-dehydro-3-deoxyheptonate aldolase 2, chloroplastic)
- LOC4340026 (3-phosphoshikimate 1-carboxyvinyltransferase 2)
- LOC4333014 (phospho-2-dehydro-3-deoxyheptonate aldolase 1, chloroplastic-like)

Phenylalanine and tyrosine (18):
- LOC107277198 (uncharacterized LOC107277198)
- LOC107277437 (arogenate dehydrogenase 2, chloroplastic)
- LOC4323942 (uncharacterized LOC4323942)
- LOC4324941 (bifunctional aspartate aminotransferase and glutamate/aspartate-prephenate aminotransferase)
- LOC4326889 (chorismate mutase 1, chloroplastic)
- LOC4328508 (chorismate mutase 2, cytosolic)
- LOC4332477 (arogenate dehydratase 2)
- LOC4335756 (arogenate dehydratase/prephenate dehydratase 6, chloroplastic)
- LOC4341232 (arogenate dehydrogenase 2, chloroplastic)
- LOC4342026 (arogenate dehydrogenase 2, chloroplastic)
- LOC4344396 (arogenate dehydratase/prephenate dehydratase 2, chloroplastic)
- LOC4345690 (chorismate mutase 2, cytosolic)
- LOC4347875 (arogenate dehydratase 3)
- LOC4347877 (arogenate dehydratase 3)
- LOC4349157 (arogenate dehydratase/prephenate dehydratase 6, chloroplastic)
- LOC4352624 (chorismate mutase 1, chloroplastic)
- LOC9268104 (arogenate dehydratase/prephenate dehydratase 1, chloroplastic)
- LOC_Os04g55780

Tryptophan (15):
- LOC4345257 (indole-3-glycerol phosphate synthase, chloroplastic)
- LOC9270552 (indole-3-glycerol phosphate lyase, chloroplastic)
- LOC4342571 (tryptophan synthase alpha chain)
- LOC4336102 (indole-3-glycerol phosphate synthase, chloroplastic)
- LOC4331468 (anthranilate phosphoribosyltransferase, chloroplastic)
- LOC4334425 (tryptophan synthase alpha chain)
- LOC4334427 (indole-3-glycerol phosphate lyase, chloroplastic)
- LOC4328957 (N-(5'-phosphoribosyl)anthranilate isomerase 1, chloroplastic)
- LOC9268807 (tryptophan synthase alpha chain)
- LOC4344612 (tryptophan synthase beta chain 1)
- LOC4336076 (anthranilate synthase beta subunit 1, chloroplastic-like)
- LOC4334640 (anthranilate synthase alpha subunit 1, chloroplastic-like)
- LOC4346529 (uncharacterized LOC4346529)
- ASA2 (anthranilate synthase alpha subunit 2, chloroplastic-like)
- LOC4333918 (anthranilate synthase beta subunit 2, chloroplastic-like)

MapMan bin: Amino acid metabolism > shikimate group amino acid biosynthesis
Identifier: 4.5
Parent bin: Amino acid metabolism
Child terms with annotated genes: Amino acid metabolism > shikimate group amino acid biosynthesis > shikimate pathway (14); Amino acid metabolism > shikimate group amino acid biosynthesis > phenylalanine and tyrosine (18); Amino acid metabolism > shikimate group amino acid biosynthesis > tryptophan (15)
